Pathway: Circadian rhythm - fly - Diaphorina citri (Asian citrus psyllid)
KEGG pathway dci04711
Organism: Diaphorina citri (Asian citrus psyllid) (Eukaryotes > Animals > Insects > other Insecta)
Projected from a reference pathway through KEGG orthologs, so not all of it need apply to this organism.
Class: Organismal Systems > Environmental adaptation

Interactions and regulation (reference wiring, genes placed by orthology):
  The complex of 103524630 [ARNTL] + 103524986 [CLOCK] induces expression of 103508840 [CWO], 103508079 [HLF] and tim.
  103508079 [HLF] induces expression of 103524986 [CLOCK] and 103524630 [ARNTL].
  tim activates tim.
  tim changes state to tim.
  103505841 [GSK3B] phosphorylates tim.

Genes:
  tim (103511610): protein timeless [K12074]
  103524986: LOW QUALITY PROTEIN: circadian locomoter output cycles protein kaput-like [K02223; EC 2.3.1.48]
  103524630: protein cycle [K02296]
  103508840: uncharacterized protein LOC103508840 [K27237]
  103508079: hepatic leukemia factor-like isoform X1 [K09057]
  103505841: glycogen synthase kinase-3 beta-like [K03083; EC 2.7.11.26]
